Pathway: Tryptophan metabolism - Legionella sainthelensi
KEGG pathway lsh00380
Organism: Legionella sainthelensi (Prokaryotes > Bacteria > other Gammaproteobacteria > Legionella)
Derived from the reference map by orthology, which does not show that the pathway is active here.
Class: Metabolism > Amino acid metabolism

## Reactions
  L-Kynurenine => 3-Hydroxy-L-kynurenine. L-Kynurenine + Oxygen + NADPH + H+ <=> 3-Hydroxy-L-kynurenine + NADP+ + H2O (R01960, EC 1.14.13.9). Catalysed by kynurenine 3-monooxygenase: CAB17_01625, CAB17_15340.
  3-Hydroxyanthranilate => Cinnavalininate. 2 3-Hydroxyanthranilate + 4 Oxygen <=> Cinnavalininate + 2 Superoxide + 2 Hydrogen peroxide + 2 H+ (R02670, EC 1.11.1.6). Catalysed by catalase: CAB17_11060.
  Indole-3-acetaldehyde => Indole-3-acetate. Indole-3-acetaldehyde + NAD+ + H2O <=> Indole-3-acetate + NADH + H+ (R02678, EC 1.2.1.3). Catalysed by aldehyde dehydrogenase (NAD+): CAB17_17725.
  (Indol-3-yl)acetamide => Indole-3-acetate. (Indol-3-yl)acetamide + H2O <=> Indole-3-acetate + Ammonia (R03096, EC 3.5.1.4). Catalysed by amidase: CAB17_12500, CAB17_13755, CAB17_13775.
  2-Oxoadipate => Glutaryl-CoA. 2-Oxoadipate + CoA + NAD+ <=> Glutaryl-CoA + CO2 + NADH + H+ (R01933, EC 1.2.1.-). Catalysed by dihydrolipoyl dehydrogenase: lpdA (CAB17_13330); 2-oxoglutarate dehydrogenase E2 component (dihydrolipoamide succinyltransferase): odhB (CAB17_06100).
  Glutaryl-CoA => Crotonoyl-CoA. Glutaryl-CoA + Electron-transferring flavoprotein <=> Crotonoyl-CoA + Reduced electron-transferring flavoprotein + CO2 (R02488, EC 1.3.8.6). Catalysed by glutaryl-CoA dehydrogenase: CAB17_07420.
  Crotonoyl-CoA => (S)-3-Hydroxybutanoyl-CoA. (S)-3-Hydroxybutanoyl-CoA <=> Crotonoyl-CoA + H2O (R03026, EC 4.2.1.17). Catalysed by 3-hydroxyacyl-CoA dehydrogenase / enoyl-CoA hydratase / 3-hydroxybutyryl-CoA epimerase: CAB17_13055.
  (S)-3-Hydroxybutanoyl-CoA => Acetoacetyl-CoA. (S)-3-Hydroxybutanoyl-CoA + NAD+ <=> Acetoacetyl-CoA + NADH + H+ (R01975, EC 1.1.1.35). Catalysed by 3-hydroxyacyl-CoA dehydrogenase / enoyl-CoA hydratase / 3-hydroxybutyryl-CoA epimerase: CAB17_13055.
  Acetoacetyl-CoA => Acetyl-CoA. 2 Acetyl-CoA <=> CoA + Acetoacetyl-CoA (R00238, EC 2.3.1.9). Catalysed by acetyl-CoA C-acetyltransferase: CAB17_09600, CAB17_13050.
  5-Hydroxyindoleacetaldehyde => 5-Hydroxyindoleacetate. 5-Hydroxyindoleacetaldehyde + NAD+ + H2O <=> 5-Hydroxyindoleacetate + H+ + NADH (R04903, EC 1.2.1.3). Catalysed by aldehyde dehydrogenase (NAD+): CAB17_17725.
